Regulon: Cagra.0301s0027 targets
Species: Capsella grandiflora
Database: PlantRegMap
Method: promoter motif matches that lie in conserved elements or pass the FunTFBS conservation filter

Targets with a functional binding site (FunTFBS) (32):
Cagra.6347s0003 Cagra.2849s0011 Cagra.0736s0004 Cagra.2991s0038 Cagra.1884s0009 Cagra.0897s0041 Cagra.12801s0003 Cagra.4925s0002 Cagra.0558s0010 Cagra.0534s0007 Cagra.3217s0003 Cagra.3373s0011 Cagra.2374s0065 Cagra.0551s0043 Cagra.0925s0071 Cagra.0736s0007 Cagra.13157s0003 Cagra.0736s0005 Cagra.1695s0032 Cagra.2007s0044 Cagra.0133s0040 Cagra.5249s0030 Cagra.6943s0021 Cagra.2849s0012 Cagra.6133s0009
Cagra.6206s0001 Cagra.1365s0028 Cagra.2117s0025 Cagra.7242s0007 Cagra.0712s0021 Cagra.0568s0056 Cagra.3346s0007

Targets with a motif in a conserved element (68):
Cagra.0083s0013, Cagra.0083s0014, Cagra.0084s0038, Cagra.0084s0039, Cagra.0114s0053, Cagra.0228s0024, Cagra.0228s0030, Cagra.0389s0012, Cagra.0418s0023, Cagra.0456s0011, Cagra.0537s0002, Cagra.0568s0036, Cagra.0568s0044, Cagra.0568s0233, Cagra.0605s0034, Cagra.0716s0048, Cagra.0736s0026, Cagra.0812s0026, Cagra.0894s0003, Cagra.0917s0057, Cagra.0917s0058, Cagra.0993s0101, Cagra.1036s0009, Cagra.1036s0042, Cagra.10745s0004,
Cagra.1080s0016, Cagra.1085s0086, Cagra.10862s0001, Cagra.1125s0018, Cagra.11546s0002, Cagra.1157s0004, Cagra.12076s0011, Cagra.12428s0007, Cagra.12428s0008, Cagra.12501s0002, Cagra.12501s0003, Cagra.1317s0070, Cagra.1336s0004, Cagra.1336s0012, Cagra.15036s0017, Cagra.15036s0041, Cagra.1508s0090, Cagra.1508s0091, Cagra.1508s0153, Cagra.1671s0019, Cagra.1671s0020, Cagra.1671s0021, Cagra.1696s0023, Cagra.1725s0031, Cagra.1725s0133,
Cagra.2235s0037, Cagra.2329s0005, Cagra.2350s0093, Cagra.2519s0013, Cagra.2622s0024, Cagra.2625s0020, Cagra.2848s0080, Cagra.3366s0005, Cagra.3501s0009, Cagra.4739s0017, Cagra.4739s0018, Cagra.5950s0002, Cagra.6942s0012, Cagra.6942s0013, Cagra.7526s0022, Cagra.7888s0004, Cagra.8111s0005, Cagra.9415s0004
